Organism: Spirodela polyrhiza
Source: MapMan bin assignment (MapMan store resource 545)

Genes assigned to this bin (3):
- spipo14g0047900
- spipo1g0005500
- spipo4g0099300

MapMan bin: Chromatin organisation > nucleosome remodeling > other chromatin remodeling activities > SSO1653-like group > chromatin remodeling factor (ERCC6)
Identifier: 12.4.8.2.3
Parent bin: Chromatin organisation > nucleosome remodeling > other chromatin remodeling activities > SSO1653-like group
